One subsystem of EMBL GEMs Amycolatopsis saalfeldensis DSM 44993, a genome-scale metabolic model of Amycolatopsis saalfeldensis DSM 44993: 22 reactions and 26 genes.
The model file names no subsystems; reactions are grouped by the subsystem or pathway that their identifiers have in BiGG, VMH, KEGG or MetaCyc, so a group may be only a fragment of its pathway.

reaction | equation | compartment | EC | gene rule | PMID
Adenylosuccinate synthase | L-Aspartate + GTP + IMP => N6-(1,2-Dicarboxyethyl)-AMP + GDP + 2 H+ + Phosphate | cytosol | 6.3.4.4 | WP_091625117.1 | -
Adenylsuccinate lyase | N6-(1,2-Dicarboxyethyl)-AMP <=> AMP + Fumarate | cytosol | 4.3.2.2 | WP_091625194.1 | -
Adenylosuccinate lyase | (S)-2-[5-Amino-1-(5-phospho-D-ribosyl)imidazole-4-carboxamido]succinate <=> 5-Amino-1-(5-Phospho-D-ribosyl)imidazole-4-carboxamide + Fumarate | cytosol | 4.3.2.2 | WP_091625194.1 | -
Phosphoribosylaminoimidazolecarboxamide formyltransferase | 10-Formyltetrahydrofolate + 5-Amino-1-(5-Phospho-D-ribosyl)imidazole-4-carboxamide <=> 5-Formamido-1-(5-phospho-D-ribosyl)imidazole-4-carboxamide + 5,6,7,8-Tetrahydrofolate | cytosol | 2.1.2.3 | WP_091623965.1 | -
IMP cyclohydrolase | H2O + IMP <=> 5-Formamido-1-(5-phospho-D-ribosyl)imidazole-4-carboxamide | cytosol | 3.5.4.10 | WP_091623965.1 | -
Phosphoribosylglycinamide formyltransferase | 10-Formyltetrahydrofolate + N1-(5-Phospho-D-ribosyl)glycinamide <=> N2-Formyl-N1-(5-phospho-D-ribosyl)glycinamide + H+ + 5,6,7,8-Tetrahydrofolate | cytosol | 2.1.2.2 | WP_091623962.1 or WP_091625590.1 | -
Phosphoribosylformylglycinamidine synthase | ATP + N2-Formyl-N1-(5-phospho-D-ribosyl)glycinamide + L-Glutamine + H2O => ADP + 2-(Formamido)-N1-(5-phospho-D-ribosyl)acetamidine + L-Glutamate + H+ + Phosphate | cytosol | 6.3.5.3 | WP_091625238.1 and WP_091625443.1 | -
Phosphoribosylaminoimidazole synthase | ATP + 2-(Formamido)-N1-(5-phospho-D-ribosyl)acetamidine => ADP + 5-amino-1-(5-phospho-D-ribosyl)imidazole + 2 H+ + Phosphate | cytosol | 6.3.3.1 | WP_091625273.1 | -
Aspartate carbamoyltransferase | L-Aspartate + Carbamoyl phosphate => N-Carbamoyl-L-aspartate + H+ + Phosphate | cytosol | 2.1.3.2 | WP_091618767.1 | -
Dihydroorotase | (S)-Dihydroorotate + H2O <=> N-Carbamoyl-L-aspartate + H+ | cytosol | 3.5.2.3 | WP_091618116.1 or WP_091618769.1 | -
CTP synthase (glutamine) | ATP + L-Glutamine + H2O + UTP => ADP + CTP + L-Glutamate + 2 H+ + Phosphate | cytosol | 6.3.4.2 | WP_091627664.1 | -
Dihydoorotic acid dehydrogenase (quinone8) | (S)-Dihydroorotate + Ubiquinone-8 => Orotate + Ubiquinol-8 | cytosol | - | WP_091616740.1 | -
Orotate phosphoribosyltransferase | Orotidine 5'-phosphate + Diphosphate <=> Orotate + 5-Phospho-alpha-D-ribose 1-diphosphate | cytosol | 2.4.2.10 | WP_091625005.1 | -
Glutamine phosphoribosyldiphosphate amidotransferase | L-Glutamine + H2O + 5-Phospho-alpha-D-ribose 1-diphosphate => L-Glutamate + Diphosphate + 5-Phospho-beta-D-ribosylamine | cytosol | 2.4.2.14 | WP_091617598.1 or WP_091625270.1 | -
Phosphoribosylglycinamide synthase | ATP + Glycine + 5-Phospho-beta-D-ribosylamine <=> ADP + N1-(5-Phospho-D-ribosyl)glycinamide + H+ + Phosphate | cytosol | 6.3.4.13 | WP_091625137.1 | -
Dihydroorotic acid (menaquinone-8) | (S)-Dihydroorotate + Menaquinone 8 => Menaquinol 8 + Orotate | cytosol | - | WP_091616740.1 | -
Dihydoorotic acid dehydrogenase  irreversible | (S)-Dihydroorotate + O2 => Hydrogen peroxide + Orotate | cytosol | 1.3.99.11 | WP_091616740.1 | -
IMP dehydrogenase | H2O + IMP + Nicotinamide adenine dinucleotide => H+ + Nicotinamide adenine dinucleotide - reduced + Xanthosine 5'-phosphate | cytosol | 1.1.1.205 | WP_091617699.1 or (WP_091612114.1 and WP_091623884.1 and WP_091623887.1) | -
GMP synthase | ATP + Ammonium + Xanthosine 5'-phosphate => AMP + GMP + 2 H+ + Diphosphate | cytosol | 6.3.5.2 | WP_091615827.1 or WP_091620535.1 | -
GMP synthase | ATP + L-Glutamine + H2O + Xanthosine 5'-phosphate => AMP + L-Glutamate + GMP + 2 H+ + Diphosphate | cytosol | 6.3.5.2 | WP_091615827.1 or WP_091620535.1 or WP_091623906.1 | -
Orotidine-5'-phosphate decarboxylase | H+ + Orotidine 5'-phosphate => CO2 + UMP | cytosol | 4.1.1.23 | WP_091618777.1 | -
Phosphoribosylaminoimidazolesuccinocarboxamide synthase | 5-amino-1-(5-phospho-D-ribosyl)imidazole-4-carboxylate + L-Aspartate + ATP => (S)-2-[5-Amino-1-(5-phospho-D-ribosyl)imidazole-4-carboxamido]succinate + ADP + H+ + Phosphate | cytosol | 6.3.2.6 | WP_091625207.1 | -

Genes: WP_091625194.1, WP_091625117.1, WP_091623965.1, WP_091618767.1, WP_091627664.1, WP_091616740.1, WP_091618116.1, WP_091618769.1, WP_091623962.1, WP_091625590.1, WP_091617598.1, WP_091625270.1, WP_091615827.1, WP_091620535.1, WP_091623906.1, WP_091617699.1, WP_091612114.1, WP_091623884.1, WP_091623887.1, WP_091618777.1, WP_091625005.1, WP_091625137.1, WP_091625273.1, WP_091625207.1, WP_091625238.1, WP_091625443.1

Subsystem: Purine and Pyrimidine Biosynthesis